Pathway: SNARE interactions in vesicular transport - Varroa jacobsoni
KEGG pathway vja04130
Organism: Varroa jacobsoni (Eukaryotes > Animals > other Arthropods > Chelicerates)
Derived from the reference map by orthology, which does not show that the pathway is active here.
Class: Genetic Information Processing > Folding, sorting and degradation

Interactions and regulation (reference wiring, genes placed by orthology):
111268902 [VAMP2]/111272305 [VAMP2] activates Syx1A/111269676 [STX1A]/111267252 [STX1B_2_3].
111264698 [VAMP4] activates Syx1A/111269676 [STX1A]/111267252 [STX1B_2_3].
111264698 [VAMP4] activates the complex of Syx16 + 111271032 [STX6] + 111267086 [VTI1].
Ykt6 activates the complex of 111267086 [VTI1] + 111261473 [STX8].
111259349 [SEC22] activates the complex of Sec20 + Use1 + Syx18.

Genes:
111269676: syntaxin-like [K04560]
Syx1A (111266329): syntaxin-1A-like isoform X1 [K04560]
111267252: syntaxin-like isoform X1 [K08486]
Syx16 (111270722): syntaxin-16-like isoform X1 [K08489]
Syx5 (111272744): syntaxin-5-like [K08490]
Syx17 (111271514): syntaxin-17-like [K08491]
Syx18 (111262214): syntaxin-18-like [K08492]
111267086: vesicle transport through interaction with t-SNAREs homolog 1A-like [K08493]
Gos28 (111266380): Golgi SNAP receptor complex member 1-like [K08495]
Membrin (111262892): Golgi SNAP receptor complex member 2-like [K08496]
Sec20 (111265744): vesicle transport protein SEC20-like [K08497]
111271032: syntaxin-6-like isoform X1 [K08498]
111261473: syntaxin-8-like [K08501]
Use1 (111271152): vesicle transport protein USE1-like [K08507]
111261348: synaptosomal-associated protein 29-like [K08509]
111268902: synaptobrevin-like [K13504]
111272305: vesicle-associated membrane protein 3-like isoform X1 [K13504]
111264698: synaptobrevin homolog 2-like isoform X1 [K08513]
111264154: vesicle-associated membrane protein 714-like isoform X1 [K08515]
Ykt6 (111268350): synaptobrevin homolog YKT6-like [K08516]
111259349: vesicle-trafficking protein SEC22b-B-like [K08517]
